Integrated stress response (ISR) signaling pathway - Natranaerobius thermophilus
KEGG pathway nth04156
Organism: Natranaerobius thermophilus (Prokaryotes > Bacteria > Clostridia > Natranaerobius)
Projected from a reference pathway through KEGG orthologs, so not all of it need apply to this organism.
Class: Cellular Processes > Cell growth and death

Genes:
  Nther_0856: heat shock protein Hsp90 [K04079]
  Nther_R0013: tRNA-Met [K14230]
  Nther_R0022: tRNA-Met [K14230]
  Nther_R0024: tRNA-Met [K14230]
  Nther_R0040: tRNA-Met [K14230]
  Nther_1183: chaperone protein DnaK [K04043]
  Nther_0450: chaperonin GroEL [K04077; EC 5.6.1.7]
